L-valine biosynthesis in Streptomyces lydicus

Class: Amino-acid biosynthesis. Proteins placed by automatic annotation (unreviewed entries).

Sub-pathway: L-valine from pyruvate
Step 1 of 4: acetolactate synthase (EC 2.2.1.6). Genes: SL103_28305 (A0A1D7VS99), SL103_28310 (A0A1D7VSC1)
  2 pyruvate + H(+) = (2S)-2-acetolactate + CO2 [RHEA:25249]
Step 2 of 4: ketol-acid reductoisomerase (NADP(+)) (EC 1.1.1.86); ketol-acid reductoisomerase [NAD(P)(+)] (EC 1.1.1.383). Genes: ilvC (SL103_28300, A0A1D7VSA9)
  (2R)-2,3-dihydroxy-3-methylbutanoate + NADP(+) = (2S)-2-acetolactate + NADPH + H(+) [RHEA:22068]
  (2R,3R)-2,3-dihydroxy-3-methylpentanoate + NADP(+) = (S)-2-ethyl-2-hydroxy-3-oxobutanoate + NADPH + H(+) [RHEA:13493]
Step 3 of 4: dihydroxy-acid dehydratase (EC 4.2.1.9). Genes: ilvD (SL103_33130, A0A1D7VY15)
  (2R,3R)-2,3-dihydroxy-3-methylpentanoate = (S)-3-methyl-2-oxopentanoate + H2O [RHEA:27694]
  (2R)-2,3-dihydroxy-3-methylbutanoate = 3-methyl-2-oxobutanoate + H2O [RHEA:24809]
Step 4 of 4: branched-chain-amino-acid transaminase (EC 2.6.1.42). Genes: SL103_28245 (A0A1D7VSZ0)
  L-isoleucine + 2-oxoglutarate = (S)-3-methyl-2-oxopentanoate + L-glutamate [RHEA:24801]
  L-leucine + 2-oxoglutarate = 4-methyl-2-oxopentanoate + L-glutamate [RHEA:18321]
  L-valine + 2-oxoglutarate = 3-methyl-2-oxobutanoate + L-glutamate [RHEA:24813]
